Organism: Kluyvera cryocrescens. Proteins placed by automatic annotation (unreviewed entries).

Sub-pathway: XMP from IMP
Step 1 of 1: IMP dehydrogenase (EC 1.1.1.205). Genes: guaB (NCTC12993_03059, A0A485AST5)
  IMP + NAD(+) + H2O = XMP + NADH + H(+) [RHEA:11708]

Pathway: XMP biosynthesis via de novo pathway (purine metabolism) in Kluyvera cryocrescens.
